One subsystem of Gut microbiome atlas model msp_0967, a genome-scale metabolic model of unclassified Sutterella (metagenomic species pangenome msp_0967): 14 reactions.
The model file names no subsystems; reactions are grouped by the subsystem or pathway that their identifiers have in BiGG, VMH, KEGG or MetaCyc, so a group may be only a fragment of its pathway.

reaction | equation | compartment | EC | gene rule | PMID
L-Serine hydro-lyase (adding indoleglycerol-phosphate) | L-Serine + indol => H2O + L-Tryptophan | cytosol | 4.2.1.20 | - | -
L-Arogenate hydro-lyase (decarboxylating) | H+ + Pretyrosine => H2O + CO2 + L-Phenylalanine | cytosol | 4.2.1.51, 4.2.1.91 | - | -
L-arogenate:NAD+ oxidoreductase | NADP + Pretyrosine => NADPH + CO2 + L-Tyrosine | cytosol | 1.3.1.43, 1.3.1.78, 1.3.1.79 | - | -
L-Aspartate:2-oxoglutarate aminotransferase | Oxaloacetate + Pretyrosine <=> L-Aspartate + Prephenate | cytosol | 2.6.1.57, 2.6.1.78 | - | -
Prephenate hydro-lyase (decarboxylating) | H+ + Prephenate => H2O + CO2 + Phenylpyruvate | cytosol | 4.2.1.51, 4.2.1.91 | - | -
Prephenate:NAD+ oxidoreductase(decarboxylating) | NAD + Prephenate => NADH + CO2 + p-hydroxyphenylpyruvate | cytosol | 1.3.1.12, 1.3.1.43, 1.3.1.52 | - | -
Phosphoenolpyruvate:D-erythrose-4-phosphate | H2O + Phosphoenolpyruvate + D-Erythrose4-phosphate => Phosphate + H+ + DAHP | cytosol | 2.5.1.54, 4.1.2.15 | - | -
2-Dehydro-3-deoxy-D-arabino-heptonate 7-phosphate phosphate-lyase | DAHP => Phosphate + H+ + 5-Dehydroquinate | cytosol | 4.2.3.4, 4.6.1.3 | - | -
3-Dehydroquinate hydro-lyase | 5-Dehydroquinate => H2O + 3-Dehydroshikimate | cytosol | 4.2.1.10 | - | -
Shikimate:NADP+ 5-oxidoreductase | NADP + Shikimate <=> NADPH + H+ + 3-Dehydroshikimate | cytosol | 1.1.1.25, 1.1.1.282 | - | -
(1S,2R)-1-C-(indol-3-yl)glycerol 3-phosphate | Glyceraldehyde3-phosphate + indol => Indoleglycerol phosphate | cytosol | 4.1.2.8, 4.2.1.20 | - | -
ATP:shikimate 3-phosphotransferase | ATP + Shikimate => ADP + 3-phosphoshikimate | cytosol | 2.7.1.71 | - | -
Phosphoenolpyruvate:3-phosphoshikimate | Phosphoenolpyruvate + 3-phosphoshikimate <=> Phosphate + H+ + 5-O--1-Carboxyvinyl-3-phosphoshikimate | cytosol | 2.5.1.19 | - | -
5-O-(1-Carboxyvinyl)-3-phosphoshikimate phosphate-lyase | 5-O--1-Carboxyvinyl-3-phosphoshikimate => Phosphate + H+ + Chorismate | cytosol | 4.2.3.5 | - | -

Subsystem: Phenylalanine, tyrosine and tryptophan biosynthesis